EMBL GEMs Halobacillus kuroshimensis DSM 18393: Nucleotide Metabolism
Organism: Halobacillus kuroshimensis DSM 18393
4 reactions and 4 genes.
The model file names no subsystems; reactions are grouped by the subsystem or pathway that their identifiers have in BiGG, VMH, KEGG or MetaCyc, so a group may be only a fragment of its pathway.

1. Adenylate kinase (Inorganic triphosphate), EC 2.7.4.3
   AMP + Inorganic triphosphate ⇌ ADP + Diphosphate  (cytosol)
   Genes: WP_027953402.1

2. CMP deaminase, EC 3.5.4.12
   CMP + H+ + H2O → Ammonium + UMP  (cytosol)
   Genes: WP_027955336.1

3. CTP synthase  NH3, EC 6.3.4.2
   ATP + Ammonium + UTP → ADP + CTP + 2 H+ + Phosphate  (cytosol)
   Genes: WP_027954705.1

4. 5-Methylcytosine aminohydrolase, EC 3.5.4.1
   H+ + H2O + 5-Methylcytosine ⇌ Ammonium + Thymine  (cytosol)
   Genes: WP_027955829.1